Organism: Solanum lycopersicum
Source: MapMan bin assignment (MapMan store resource 539)

GTP-cyclohydrolase (1):
GCH1

Nudix-type hydrolase (3):
- LOC101265208 (uncharacterized LOC101265208)
- LOC101246816 (nudix hydrolase 1)
- Solyc03g150121

Dihydroneopterin aldolase (1):
LOC544263

MapMan bin: Coenzyme metabolism > tetrahydrofolate metabolism > pterin biosynthesis
Identifier: 7.5.2
Parent bin: Coenzyme metabolism > tetrahydrofolate metabolism
Child terms with annotated genes: Coenzyme metabolism > tetrahydrofolate metabolism > pterin biosynthesis > GTP-cyclohydrolase (GCH1) (1); Coenzyme metabolism > tetrahydrofolate metabolism > pterin biosynthesis > Nudix-type hydrolase (3); Coenzyme metabolism > tetrahydrofolate metabolism > pterin biosynthesis > dihydroneopterin aldolase (1)
